MapMan bin: Carbohydrate metabolism > mannose metabolism > phosphosugar phosphatase
Species: Ananas comosus
Database: MapMan bin assignment (PLAZA 5.0)
Identifier: 3.6.4
Parent bin: Carbohydrate metabolism > mannose metabolism

Genes assigned to this bin (2):
- Aco017487
- Aco030931
